A KEGG organism pathway
Organism: Candidatus Peribacter riflensis (Prokaryotes > Bacteria > Bacteria incertae sedis > Peribacter)
Genes are placed on KEGG's reference pathway by orthology. The organism may not use every step.
Only part of this genome's gene assignments is listed here.

Genes
  PeribacterA2_0427: phospho-N-acetylmuramoyl-pentapeptide-transferas e [K01000; EC 2.7.8.13]
  PeribacterA2_0617: UDP-N-acetylmuramoyl-tripeptide--D-alanyl-D-alanine ligase [K01929; EC 6.3.2.10]

This pathway is Vancomycin resistance - Candidatus Peribacter riflensis.
KEGG pathway prf01502
Class: Human Diseases > Drug resistance: antimicrobial
